# RNA biosynthesis > transcriptional regulation > bZIP  transcription factor superfamily > TGA transcription factor activity > transcription factor (TGA)

Organism: Saccharum spontaneum
Source: MapMan bin assignment (PLAZA 5.0)

Genes assigned to this bin (41):
- Sspon.01G0008460-1A
- Sspon.01G0008460-1P
- Sspon.01G0008460-2D
- Sspon.02G0000710-1A
- Sspon.02G0000710-1P
- Sspon.02G0000710-2B
- Sspon.02G0000710-3C
- Sspon.02G0000710-4D
- Sspon.02G0011640-1A
- Sspon.02G0011640-2C
- Sspon.02G0011640-3D
- Sspon.02G0017490-1A
- Sspon.02G0017490-2B
- Sspon.02G0050300-1C
- Sspon.03G0002270-1A
- Sspon.03G0019870-1A
- Sspon.03G0019870-1P
- Sspon.03G0019870-2B
- Sspon.03G0019870-2P
- Sspon.03G0019870-3C
- Sspon.03G0019900-1A
- Sspon.03G0019900-2C
- Sspon.04G0015890-1P
- Sspon.04G0015890-2C
- Sspon.04G0015890-3D
- Sspon.04G0015900-1A
- Sspon.05G0019420-1P
- Sspon.05G0019440-1A
- Sspon.05G0019440-1P
- Sspon.05G0019440-2B
- Sspon.05G0019440-3C
- Sspon.05G0019440-4D
- Sspon.05G0023070-1B
- Sspon.05G0023070-2C
- Sspon.05G0023070-3D
- Sspon.06G0010120-1A
- Sspon.06G0010120-2B
- Sspon.07G0005190-1A
- Sspon.07G0005190-2C
- Sspon.08G0010310-2B
- Sspon.08G0010310-3D

Identifier: 15.5.4.4.1
Parent bin: RNA biosynthesis > transcriptional regulation > bZIP  transcription factor superfamily > TGA transcription factor activity
